MapMan bin: RNA processing > mRNA silencing > transacting siRNA pathway > DRB4-DRB7.1 dsRNA-binding regulator complex > component DRB7
Species: Chenopodium quinoa
Database: MapMan bin assignment (MapMan store resource 546)
Identifier: 16.5.1.5.2
Parent bin: RNA processing > mRNA silencing > transacting siRNA pathway > DRB4-DRB7.1 dsRNA-binding regulator complex

Genes assigned to this bin (2):
- aur62011271-ra
- aur62042026-ra
